A KEGG organism pathway
Organism: Bdellovibrio bacteriovorus Tiberius (Prokaryotes > Bacteria > Bdellovibrionota > Bdellovibrio)
Derived from the reference map by orthology, which does not show that the pathway is active here.

[Reactions]
Propenoyl-CoA <=> 3-Hydroxypropionyl-CoA. 3-Hydroxypropionyl-CoA <=> Propenoyl-CoA + H2O (R03045, EC 4.2.1.17). Catalysed by 3-hydroxyacyl-CoA dehydrogenase / enoyl-CoA hydratase / 3-hydroxybutyryl-CoA epimerase: Bdt_1811.
3-Oxopropanoate => Acetyl-CoA. 3-Oxopropanoate + CoA + NAD+ <=> Acetyl-CoA + CO2 + NADH + H+ (R00705, EC 1.2.1.18, 1.2.1.27). Catalysed by malonate-semialdehyde dehydrogenase (acetylating) / methylmalonate-semialdehyde dehydrogenase: mmsA (Bdt_1526).
3-Oxopropanoate => Acetyl-CoA. 3-Oxopropanoate + CoA + NADP+ <=> Acetyl-CoA + CO2 + NADPH + H+ (R00706, EC 1.2.1.18). Catalysed by malonate-semialdehyde dehydrogenase (acetylating) / methylmalonate-semialdehyde dehydrogenase: mmsA.
Propanoyl-CoA => (S)-Methylmalonyl-CoA. ATP + Propanoyl-CoA + HCO3- <=> ADP + Orthophosphate + (S)-Methylmalonyl-CoA (R01859, EC 6.4.1.3). Catalysed by propionyl-CoA carboxylase beta subunit: pccB (Bdt_3727).
Oxaloacetate + Propanoyl-CoA <=> 2-Methylcitrate. 2-Methylcitrate + CoA <=> Propanoyl-CoA + Oxaloacetate + H2O (R00931, EC 2.3.3.5). Catalysed by 2-methylcitrate synthase: cit (Bdt_2449).
2-Methylcitrate => (Z)-But-2-ene-1,2,3-tricarboxylate. 2-Methylcitrate <=> (Z)-But-2-ene-1,2,3-tricarboxylate + H2O (R04424, EC 4.2.1.79). Catalysed by 2-methylcitrate dehydratase: Bdt_2440.
(Z)-But-2-ene-1,2,3-tricarboxylate <=> (2S,3R)-3-Hydroxybutane-1,2,3-tricarboxylate. (2S,3R)-3-Hydroxybutane-1,2,3-tricarboxylate <=> (Z)-But-2-ene-1,2,3-tricarboxylate + H2O (R04425, EC 4.2.1.99). Catalysed by aconitate hydratase A / 2-methylisocitrate dehydratase: leuC (Bdt_2706), acnA (Bdt_3105).
(2S,3R)-3-Hydroxybutane-1,2,3-tricarboxylate <=> Succinate. (2S,3R)-3-Hydroxybutane-1,2,3-tricarboxylate <=> Pyruvate + Succinate (R00409, EC 4.1.3.30). Catalysed by methylisocitrate lyase: Bdt_2441.
Propanoyl-CoA <=> Propionyladenylate. Propionyladenylate + CoA <=> AMP + Propanoyl-CoA (R00926, EC 6.2.1.1). Catalysed by acetyl-CoA synthetase: Bdt_0492, acs (Bdt_1282).
Propionyladenylate <=> Propanoate. ATP + Propanoate <=> Diphosphate + Propionyladenylate (R01354, EC 6.2.1.1). Catalysed by acetyl-CoA synthetase: Bdt_0492, acs.
Thiamin diphosphate + 2-Oxobutanoate => 2-(alpha-Hydroxypropyl)thiamine diphosphate. 2-Oxobutanoate + Thiamin diphosphate <=> 2-(alpha-Hydroxypropyl)thiamine diphosphate + CO2 (R10996, EC 1.2.4.4). Catalysed by 2-oxoisovalerate dehydrogenase E1 component subunit alpha: Bdt_0917; 2-oxoisovalerate dehydrogenase E1 component subunit beta: Bdt_0918.
2-(alpha-Hydroxypropyl)thiamine diphosphate + Enzyme N6-(lipoyl)lysine <=> Enzyme N6-(S-propyldihydrolipoyl)lysine + Thiamin diphosphate (R10997, EC 1.2.4.4). Catalysed by 2-oxoisovalerate dehydrogenase E1 component subunit alpha: Bdt_0917; 2-oxoisovalerate dehydrogenase E1 component subunit beta: Bdt_0918.
Enzyme N6-(dihydrolipoyl)lysine => Enzyme N6-(lipoyl)lysine. Enzyme N6-(dihydrolipoyl)lysine + NAD+ <=> Enzyme N6-(lipoyl)lysine + NADH + H+ (R07618, EC 1.8.1.4). Catalysed by dihydrolipoyl dehydrogenase: pdhD (Bdt_0740), lpdA (Bdt_2649).
Acetyl-CoA => Malonyl-CoA. ATP + Acetyl-CoA + HCO3- <=> ADP + Orthophosphate + Malonyl-CoA (R00742, EC 6.4.1.2). Catalysed by acetyl-CoA carboxylase, biotin carboxylase subunit: Bdt_3728.
(S)-Methylmalonate semialdehyde => Propanoyl-CoA. (S)-Methylmalonate semialdehyde + CoA + NAD+ <=> Propanoyl-CoA + CO2 + NADH + H+ (R00935, EC 1.2.1.27). Catalysed by malonate-semialdehyde dehydrogenase (acetylating) / methylmalonate-semialdehyde dehydrogenase: mmsA.
Succinate <=> Succinyl-CoA. ATP + Succinate + CoA <=> ADP + Orthophosphate + Succinyl-CoA (R00405, EC 6.2.1.5). Catalysed by succinyl-CoA synthetase alpha subunit: sucD (Bdt_3689); succinyl-CoA synthetase beta subunit: sucC (Bdt_3688).
Glycerone phosphate => Methylglyoxal. Glycerone phosphate <=> Methylglyoxal + Orthophosphate (R01016, EC 4.2.3.3). Catalysed by methylglyoxal synthase: mgsA (Bdt_2976).

This pathway is Propanoate metabolism - Bdellovibrio bacteriovorus Tiberius.
KEGG pathway bbat00640
Class: Metabolism > Carbohydrate metabolism

[Modules complete in this genome]
Methylcitrate cycle (M00982)
